Cholesterol metabolism in Sylvietta virens

Class: Steroid metabolism. Proteins placed by automatic annotation (unreviewed entries).

Member: glucosylceramidase (EC 3.2.1.45); galactosylceramidase (EC 3.2.1.46). Genes: Gba_4 (SYLVIR_R04871, A0A7L0LJ35)
  a beta-D-glucosyl-(1<->1')-N-acylsphing-4-enine + H2O = an N-acylsphing-4-enine + D-glucose [RHEA:13269]
  a beta-D-galactosyl-(1<->1')-N-acylsphing-4-enine + H2O = D-galactose + an N-acylsphing-4-enine [RHEA:14297]
  a beta-D-glucosyl-(1<->1')-N-acylsphing-4-enine + cholesterol = cholesteryl 3-beta-D-glucoside + an N-acylsphing-4-enine [RHEA:58264]
  cholesteryl 3-beta-D-glucoside + H2O = cholesterol + D-glucose [RHEA:11956]
  1-(beta-D-galactosyl)-N-dodecanoylsphing-4-enine + cholesterol = cholesteryl 3-beta-D-galactoside + N-dodecanoylsphing-4-enine [RHEA:70255]
  beta-D-glucosyl-N-(9Z-octadecenoyl)-sphing-4E-enine + cholesterol = N-(9Z-octadecenoyl)-sphing-4-enine + cholesteryl 3-beta-D-glucoside [RHEA:58324]
  a beta-D-galactosyl-(1<->1')-N-acylsphing-4-enine + cholesterol = cholesteryl 3-beta-D-galactoside + an N-acylsphing-4-enine [RHEA:70235]
  a beta-D-xylosyl-(1<->1')-N-acylsphing-4-enine + cholesterol = cholesteryl 3-beta-D-xyloside + an N-acylsphing-4-enine [RHEA:70239]
  beta-D-glucosyl-N-dodecanoylsphing-4-enine + cholesterol = N-dodecanoylsphing-4-enine + cholesteryl 3-beta-D-glucoside [RHEA:70307]
  beta-D-glucosyl-N-octanoylsphing-4E-enine + cholesterol = N-octanoylsphing-4-enine + cholesteryl 3-beta-D-glucoside [RHEA:70303]
  beta-D-glucosyl-(1<->1')-N-(15Z-tetracosenoyl)-sphing-4-enine + cholesterol = N-(15Z-tetracosenoyl)-sphing-4-enine + cholesteryl 3-beta-D-glucoside [RHEA:70315]
  beta-D-xylosyl-(1<->1')-N-(9Z-octadecenoyl)-sphing-4-enine + cholesterol = cholesteryl 3-beta-D-xyloside + N-(9Z-octadecenoyl)-sphing-4-enine [RHEA:70251]
  beta-D-glucosyl-(1<->1)-N-octadecanoylsphing-4-enine + cholesterol = cholesteryl 3-beta-D-glucoside + N-octadecanoylsphing-4-enine [RHEA:70311]
Member: glucosylceramidase (EC 3.2.1.45); galactosylceramidase (EC 3.2.1.46). Genes: Gba_1 (SYLVIR_R04864, A0A7L0LL70)
  a beta-D-glucosyl-(1<->1')-N-acylsphing-4-enine + H2O = an N-acylsphing-4-enine + D-glucose [RHEA:13269]
  a beta-D-glucosyl-(1<->1')-N-acylsphing-4-enine + cholesterol = cholesteryl 3-beta-D-glucoside + an N-acylsphing-4-enine [RHEA:58264]
  1-(beta-D-galactosyl)-N-dodecanoylsphing-4-enine + cholesterol = cholesteryl 3-beta-D-galactoside + N-dodecanoylsphing-4-enine [RHEA:70255]
  beta-D-glucosyl-N-(9Z-octadecenoyl)-sphing-4E-enine + cholesterol = N-(9Z-octadecenoyl)-sphing-4-enine + cholesteryl 3-beta-D-glucoside [RHEA:58324]
  a beta-D-galactosyl-(1<->1')-N-acylsphing-4-enine + cholesterol = cholesteryl 3-beta-D-galactoside + an N-acylsphing-4-enine [RHEA:70235]
  a beta-D-galactosyl-(1<->1')-N-acylsphing-4-enine + H2O = D-galactose + an N-acylsphing-4-enine [RHEA:14297]
  cholesteryl 3-beta-D-glucoside + H2O = cholesterol + D-glucose [RHEA:11956]
  beta-D-glucosyl-N-octanoylsphing-4E-enine + cholesterol = N-octanoylsphing-4-enine + cholesteryl 3-beta-D-glucoside [RHEA:70303]
  beta-D-glucosyl-(1<->1')-N-(15Z-tetracosenoyl)-sphing-4-enine + cholesterol = N-(15Z-tetracosenoyl)-sphing-4-enine + cholesteryl 3-beta-D-glucoside [RHEA:70315]
  beta-D-glucosyl-N-dodecanoylsphing-4-enine + cholesterol = N-dodecanoylsphing-4-enine + cholesteryl 3-beta-D-glucoside [RHEA:70307]
  a beta-D-xylosyl-(1<->1')-N-acylsphing-4-enine + cholesterol = cholesteryl 3-beta-D-xyloside + an N-acylsphing-4-enine [RHEA:70239]
  beta-D-xylosyl-(1<->1')-N-(9Z-octadecenoyl)-sphing-4-enine + cholesterol = cholesteryl 3-beta-D-xyloside + N-(9Z-octadecenoyl)-sphing-4-enine [RHEA:70251]
  beta-D-glucosyl-(1<->1)-N-octadecanoylsphing-4-enine + cholesterol = cholesteryl 3-beta-D-glucoside + N-octadecanoylsphing-4-enine [RHEA:70311]
Member: galactosylceramidase (EC 3.2.1.46); glucosylceramidase (EC 3.2.1.45). Genes: Gba_0 (SYLVIR_R04863, A0A7L0LKE8)
  a beta-D-galactosyl-(1<->1')-N-acylsphing-4-enine + H2O = D-galactose + an N-acylsphing-4-enine [RHEA:14297]
  a beta-D-glucosyl-(1<->1')-N-acylsphing-4-enine + cholesterol = cholesteryl 3-beta-D-glucoside + an N-acylsphing-4-enine [RHEA:58264]
  a beta-D-galactosyl-(1<->1')-N-acylsphing-4-enine + cholesterol = cholesteryl 3-beta-D-galactoside + an N-acylsphing-4-enine [RHEA:70235]
  a beta-D-glucosyl-(1<->1')-N-acylsphing-4-enine + H2O = an N-acylsphing-4-enine + D-glucose [RHEA:13269]
  cholesteryl 3-beta-D-glucoside + H2O = cholesterol + D-glucose [RHEA:11956]
  beta-D-glucosyl-N-(9Z-octadecenoyl)-sphing-4E-enine + cholesterol = N-(9Z-octadecenoyl)-sphing-4-enine + cholesteryl 3-beta-D-glucoside [RHEA:58324]
  1-(beta-D-galactosyl)-N-dodecanoylsphing-4-enine + cholesterol = cholesteryl 3-beta-D-galactoside + N-dodecanoylsphing-4-enine [RHEA:70255]
  a beta-D-xylosyl-(1<->1')-N-acylsphing-4-enine + cholesterol = cholesteryl 3-beta-D-xyloside + an N-acylsphing-4-enine [RHEA:70239]
  beta-D-glucosyl-N-octanoylsphing-4E-enine + cholesterol = N-octanoylsphing-4-enine + cholesteryl 3-beta-D-glucoside [RHEA:70303]
  beta-D-glucosyl-(1<->1')-N-(15Z-tetracosenoyl)-sphing-4-enine + cholesterol = N-(15Z-tetracosenoyl)-sphing-4-enine + cholesteryl 3-beta-D-glucoside [RHEA:70315]
  beta-D-glucosyl-(1<->1)-N-octadecanoylsphing-4-enine + cholesterol = cholesteryl 3-beta-D-glucoside + N-octadecanoylsphing-4-enine [RHEA:70311]
  beta-D-glucosyl-N-dodecanoylsphing-4-enine + cholesterol = N-dodecanoylsphing-4-enine + cholesteryl 3-beta-D-glucoside [RHEA:70307]
  beta-D-xylosyl-(1<->1')-N-(9Z-octadecenoyl)-sphing-4-enine + cholesterol = cholesteryl 3-beta-D-xyloside + N-(9Z-octadecenoyl)-sphing-4-enine [RHEA:70251]
Member: adrenodoxin-NADP(+) reductase (EC 1.18.1.6). Genes: Fdxr (SYLVIR_R10527, A0A7L0L4W6)
  2 reduced [adrenodoxin] + NADP(+) + H(+) = 2 oxidized [adrenodoxin] + NADPH [RHEA:42312]
Member: galactosylceramidase (EC 3.2.1.46); glucosylceramidase (EC 3.2.1.45). Genes: Gba_2 (SYLVIR_R04868, A0A7L0LNZ3)
  a beta-D-galactosyl-(1<->1')-N-acylsphing-4-enine + cholesterol = cholesteryl 3-beta-D-galactoside + an N-acylsphing-4-enine [RHEA:70235]
  cholesteryl 3-beta-D-glucoside + H2O = cholesterol + D-glucose [RHEA:11956]
  a beta-D-galactosyl-(1<->1')-N-acylsphing-4-enine + H2O = D-galactose + an N-acylsphing-4-enine [RHEA:14297]
  a beta-D-glucosyl-(1<->1')-N-acylsphing-4-enine + cholesterol = cholesteryl 3-beta-D-glucoside + an N-acylsphing-4-enine [RHEA:58264]
  a beta-D-glucosyl-(1<->1')-N-acylsphing-4-enine + H2O = an N-acylsphing-4-enine + D-glucose [RHEA:13269]
  beta-D-glucosyl-N-(9Z-octadecenoyl)-sphing-4E-enine + cholesterol = N-(9Z-octadecenoyl)-sphing-4-enine + cholesteryl 3-beta-D-glucoside [RHEA:58324]
  1-(beta-D-galactosyl)-N-dodecanoylsphing-4-enine + cholesterol = cholesteryl 3-beta-D-galactoside + N-dodecanoylsphing-4-enine [RHEA:70255]
  a beta-D-xylosyl-(1<->1')-N-acylsphing-4-enine + cholesterol = cholesteryl 3-beta-D-xyloside + an N-acylsphing-4-enine [RHEA:70239]
  beta-D-glucosyl-N-octanoylsphing-4E-enine + cholesterol = N-octanoylsphing-4-enine + cholesteryl 3-beta-D-glucoside [RHEA:70303]
  beta-D-glucosyl-(1<->1')-N-(15Z-tetracosenoyl)-sphing-4-enine + cholesterol = N-(15Z-tetracosenoyl)-sphing-4-enine + cholesteryl 3-beta-D-glucoside [RHEA:70315]
  beta-D-glucosyl-N-dodecanoylsphing-4-enine + cholesterol = N-dodecanoylsphing-4-enine + cholesteryl 3-beta-D-glucoside [RHEA:70307]
  beta-D-glucosyl-(1<->1)-N-octadecanoylsphing-4-enine + cholesterol = cholesteryl 3-beta-D-glucoside + N-octadecanoylsphing-4-enine [RHEA:70311]
  beta-D-xylosyl-(1<->1')-N-(9Z-octadecenoyl)-sphing-4-enine + cholesterol = cholesteryl 3-beta-D-xyloside + N-(9Z-octadecenoyl)-sphing-4-enine [RHEA:70251]
Member: glucosylceramidase (EC 3.2.1.45); galactosylceramidase (EC 3.2.1.46). Genes: Gba_3 (SYLVIR_R04870, A0A7L0LJ20)
  a beta-D-galactosyl-(1<->1')-N-acylsphing-4-enine + cholesterol = cholesteryl 3-beta-D-galactoside + an N-acylsphing-4-enine [RHEA:70235]
  a beta-D-glucosyl-(1<->1')-N-acylsphing-4-enine + cholesterol = cholesteryl 3-beta-D-glucoside + an N-acylsphing-4-enine [RHEA:58264]
  cholesteryl 3-beta-D-glucoside + H2O = cholesterol + D-glucose [RHEA:11956]
  beta-D-glucosyl-N-(9Z-octadecenoyl)-sphing-4E-enine + cholesterol = N-(9Z-octadecenoyl)-sphing-4-enine + cholesteryl 3-beta-D-glucoside [RHEA:58324]
  1-(beta-D-galactosyl)-N-dodecanoylsphing-4-enine + cholesterol = cholesteryl 3-beta-D-galactoside + N-dodecanoylsphing-4-enine [RHEA:70255]
  a beta-D-glucosyl-(1<->1')-N-acylsphing-4-enine + H2O = an N-acylsphing-4-enine + D-glucose [RHEA:13269]
  a beta-D-galactosyl-(1<->1')-N-acylsphing-4-enine + H2O = D-galactose + an N-acylsphing-4-enine [RHEA:14297]
  beta-D-xylosyl-(1<->1')-N-(9Z-octadecenoyl)-sphing-4-enine + cholesterol = cholesteryl 3-beta-D-xyloside + N-(9Z-octadecenoyl)-sphing-4-enine [RHEA:70251]
  beta-D-glucosyl-(1<->1)-N-octadecanoylsphing-4-enine + cholesterol = cholesteryl 3-beta-D-glucoside + N-octadecanoylsphing-4-enine [RHEA:70311]
  beta-D-glucosyl-N-dodecanoylsphing-4-enine + cholesterol = N-dodecanoylsphing-4-enine + cholesteryl 3-beta-D-glucoside [RHEA:70307]
  beta-D-glucosyl-N-octanoylsphing-4E-enine + cholesterol = N-octanoylsphing-4-enine + cholesteryl 3-beta-D-glucoside [RHEA:70303]
  beta-D-glucosyl-(1<->1')-N-(15Z-tetracosenoyl)-sphing-4-enine + cholesterol = N-(15Z-tetracosenoyl)-sphing-4-enine + cholesteryl 3-beta-D-glucoside [RHEA:70315]
  a beta-D-xylosyl-(1<->1')-N-acylsphing-4-enine + cholesterol = cholesteryl 3-beta-D-xyloside + an N-acylsphing-4-enine [RHEA:70239]
Other members. Genes: Star (SYLVIR_R09377, A0A7L0LBK3)
